MapMan bin: Cellular respiration > oxidative phosphorylation > cytochrome c oxidase complex > accessory assembly components > membrane insertase component COX18/Oxa1
Species: Pisum sativum
Database: MapMan bin assignment (PLAZA 5.0)
Identifier: 2.4.5.2.6
Parent bin: Cellular respiration > oxidative phosphorylation > cytochrome c oxidase complex > accessory assembly components

Genes assigned to this bin (3):
- Psat4g003840
- Psat7g112000
- Psat7g111880
